RNA biosynthesis > transcriptional regulation > transcriptional repression > LEUNIG-SEUSS repressor complex
Helianthus annuus, MapMan bin assignment (PLAZA 5.0)

Identifier: 15.5.51.6
Parent bin: RNA biosynthesis > transcriptional regulation > transcriptional repression
Child terms with annotated genes: RNA biosynthesis > transcriptional regulation > transcriptional repression > LEUNIG-SEUSS repressor complex > component LUG/LUH (8); RNA biosynthesis > transcriptional regulation > transcriptional repression > LEUNIG-SEUSS repressor complex > adapter component SEU/SLK (6)

RNA biosynthesis > transcriptional regulation > transcriptional repression > LEUNIG-SEUSS repressor complex > component LUG/LUH (8):
HanXRQChr00c0028g0571141, HanXRQChr06g0179411, HanXRQChr08g0234451, HanXRQChr10g0279751, HanXRQChr10g0317591, HanXRQChr13g0392021, HanXRQChr13g0402111, HanXRQChr15g0467481

RNA biosynthesis > transcriptional regulation > transcriptional repression > LEUNIG-SEUSS repressor complex > adapter component SEU/SLK (6):
HanXRQChr04g0109511, HanXRQChr05g0141281, HanXRQChr13g0393171, HanXRQChr13g0417891, HanXRQChr14g0462081, HanXRQChr15g0484631
